Organism: Pyruvatibacter mobilis. Proteins placed by automatic annotation (unreviewed entries).

Sub-pathway: L-homocysteine from O-succinyl-L-homoserine
Step 1 of 1. Genes: metZ (GTQ45_03460, A0A845Q8K6)
  O-succinyl-L-homoserine + hydrogen sulfide = L-homocysteine + succinate [RHEA:27826]

Sub-pathway: L-homoserine from L-aspartate
Step 1 of 3: aspartate kinase (EC 2.7.2.4). Genes: GTQ45_02520 (A0A845Q915)
  L-aspartate + ATP = 4-phospho-L-aspartate + ADP [RHEA:23776]
Step 2 of 3: aspartate-semialdehyde dehydrogenase (EC 1.2.1.11). Genes: asd (GTQ45_00705, A0A845Q826)
  L-aspartate 4-semialdehyde + phosphate + NADP(+) = 4-phospho-L-aspartate + NADPH + H(+) [RHEA:24284]

Sub-pathway: L-methionine from L-homocysteine (MetE route)
Step 1 of 1: 5-methyltetrahydropteroyltriglutamate--homocysteine S-methyltransferase (EC 2.1.1.14). Genes: metE (GTQ45_12900, A0A845QDH6)
  5-methyltetrahydropteroyltri-L-glutamate + L-homocysteine = tetrahydropteroyltri-L-glutamate + L-methionine [RHEA:21196]

Sub-pathway: L-methionine from L-homocysteine (MetH route)
Step 1 of 1: methionine synthase (EC 2.1.1.13). Genes: metH (GTQ45_12435, A0A845QD90)
  (6S)-5-methyl-5,6,7,8-tetrahydrofolate + L-homocysteine = (6S)-5,6,7,8-tetrahydrofolate + L-methionine [RHEA:11172]

Sub-pathway: O-acetyl-L-homoserine from L-homoserine
Step 1 of 1: homoserine O-acetyltransferase (EC 2.3.1.31). Genes: metXA (GTQ45_01655, A0A845Q790)
  L-homoserine + acetyl-CoA = O-acetyl-L-homoserine + CoA [RHEA:13701]

Not placed at a step:
Other members. Genes: GTQ45_09020 (A0A845QBM9)

Pathway: L-methionine biosynthesis via de novo pathway (amino-acid biosynthesis) in Pyruvatibacter mobilis.
